Organism: Thalassoglobus polymorphus. Proteins placed by automatic annotation (unreviewed entries).

Sub-pathway: L-valine from pyruvate
Step 1 of 4: acetolactate synthase (EC 2.2.1.6). Genes: ilvB (Mal48_08190, A0A517QIY6), ilvH (Mal48_33190, A0A517QR03)
  2 pyruvate + H(+) = (2S)-2-acetolactate + CO2 [RHEA:25249]
Step 2 of 4: ketol-acid reductoisomerase (NADP(+)) (EC 1.1.1.86); ketol-acid reductoisomerase [NAD(P)(+)] (EC 1.1.1.383). Genes: ilvC (Mal48_33200, A0A517QR06)
  (2R)-2,3-dihydroxy-3-methylbutanoate + NADP(+) = (2S)-2-acetolactate + NADPH + H(+) [RHEA:22068]
  (2R,3R)-2,3-dihydroxy-3-methylpentanoate + NADP(+) = (S)-2-ethyl-2-hydroxy-3-oxobutanoate + NADPH + H(+) [RHEA:13493]
Step 3 of 4: dihydroxy-acid dehydratase (EC 4.2.1.9). Genes: ilvD (Mal48_09190, A0A517QJA8)
  (2R,3R)-2,3-dihydroxy-3-methylpentanoate = (S)-3-methyl-2-oxopentanoate + H2O [RHEA:27694]
  (2R)-2,3-dihydroxy-3-methylbutanoate = 3-methyl-2-oxobutanoate + H2O [RHEA:24809]
Step 4 of 4: branched-chain-amino-acid transaminase (EC 2.6.1.42). Genes: ilvE_2 (Mal48_49160, A0A517QVH8)
  L-isoleucine + 2-oxoglutarate = (S)-3-methyl-2-oxopentanoate + L-glutamate [RHEA:24801]
  L-valine + 2-oxoglutarate = 3-methyl-2-oxobutanoate + L-glutamate [RHEA:24813]
  L-leucine + 2-oxoglutarate = 4-methyl-2-oxopentanoate + L-glutamate [RHEA:18321]

Pathway: L-valine biosynthesis (amino-acid biosynthesis) in Thalassoglobus polymorphus.
